Pathway: Acarbose and validamycin biosynthesis - Roseimaritima ulvae
KEGG pathway rul00525
Organism: Roseimaritima ulvae (Prokaryotes > Bacteria > Planctomycetota > Roseimaritima)
Projected from a reference pathway through KEGG orthologs, so not all of it need apply to this organism.
Class: Metabolism > Biosynthesis of other secondary metabolites

Reactions
* D-Glucose 1-phosphate => dTDP-glucose. dTTP + D-Glucose 1-phosphate <=> Diphosphate + dTDP-glucose (R02328, EC 2.7.7.24). Catalysed by glucose-1-phosphate thymidylyltransferase: rmlA1 (UC8_45200), rmlA (UC8_10670).
* dTDP-glucose => dTDP-4-oxo-6-deoxy-D-glucose. dTDP-glucose <=> dTDP-4-oxo-6-deoxy-D-glucose + H2O (R06513, EC 4.2.1.46). Catalysed by dTDP-glucose 4,6-dehydratase: rffG_3 (UC8_45180), rffG_2 (UC8_10680).
